Riboflavin metabolism - Akkermansia biwaensis
KEGG pathway abiw00740
Organism: Akkermansia biwaensis (Prokaryotes > Bacteria > Verrucomicrobiota > Akkermansia)
Genes are placed on KEGG's reference pathway by orthology. The organism may not use every step.
Class: Metabolism > Metabolism of cofactors and vitamins

Riboflavin biosynthesis, plants and bacteria, GTP => riboflavin/FMN/FAD (module M00125, partly present)
(1) GTP => 2,5-Diamino-6-(5-phospho-D-ribosylamino)pyrimidin-4(3H)-one. GTP + 4 H2O <=> Formate + 2,5-Diamino-6-(5-phospho-D-ribosylamino)pyrimidin-4(3H)-one + 2 Orthophosphate (R00425, EC 3.5.4.25). Catalysed by 3,4-dihydroxy 2-butanone 4-phosphate synthase / GTP cyclohydrolase II: ribBA (Abiwalacus_14290).
(2) 2,5-Diamino-6-(5-phospho-D-ribosylamino)pyrimidin-4(3H)-one => 5-Amino-6-(5'-phosphoribosylamino)uracil. 2,5-Diamino-6-(5-phospho-D-ribosylamino)pyrimidin-4(3H)-one + H2O <=> 5-Amino-6-(5'-phosphoribosylamino)uracil + Ammonia (R03459, EC 3.5.4.26). Catalysed by diaminohydroxyphosphoribosylaminopyrimidine deaminase / 5-amino-6-(5-phosphoribosylamino)uracil reductase: ribD (Abiwalacus_09840).
(3) 5-Amino-6-(5'-phosphoribosylamino)uracil => 5-Amino-6-(5'-phospho-D-ribitylamino)uracil. 5-Amino-6-(5'-phospho-D-ribitylamino)uracil + NADP+ <=> 5-Amino-6-(5'-phosphoribosylamino)uracil + NADPH + H+ (R03458, EC 1.1.1.193). Catalysed by diaminohydroxyphosphoribosylaminopyrimidine deaminase / 5-amino-6-(5-phosphoribosylamino)uracil reductase: ribD.
(4) 5-Amino-6-(5'-phospho-D-ribitylamino)uracil => 5-Amino-6-(1-D-ribitylamino)uracil. Reaction R07280. No gene is listed for this step.
(5) New starting compound: D-Ribulose 5-phosphate => L-3,4-Dihydroxybutan-2-one 4-phosphate. D-Ribulose 5-phosphate <=> L-3,4-Dihydroxybutan-2-one 4-phosphate + Formate (R07281, EC 4.1.99.12). Catalysed by 3,4-dihydroxy 2-butanone 4-phosphate synthase / GTP cyclohydrolase II: ribBA.
(6) 5-Amino-6-(1-D-ribitylamino)uracil + L-3,4-Dihydroxybutan-2-one 4-phosphate => 6,7-Dimethyl-8-(D-ribityl)lumazine. 5-Amino-6-(1-D-ribitylamino)uracil + L-3,4-Dihydroxybutan-2-one 4-phosphate <=> 6,7-Dimethyl-8-(D-ribityl)lumazine + 2 H2O + Orthophosphate (R04457, EC 2.5.1.78). Catalysed by 6,7-dimethyl-8-ribityllumazine synthase: ribH1 (Abiwalacus_14280).
(7) 6,7-Dimethyl-8-(D-ribityl)lumazine => Riboflavin. 2 6,7-Dimethyl-8-(D-ribityl)lumazine <=> Riboflavin + 5-Amino-6-(1-D-ribitylamino)uracil (R00066, EC 2.5.1.9). Catalysed by riboflavin synthase: Abiwalacus_01230.
(8) Riboflavin => FMN. ATP + Riboflavin <=> ADP + FMN (R00549, EC 2.7.1.26). Catalysed by riboflavin kinase / FMN adenylyltransferase: ribF (Abiwalacus_10550).
(9) FMN => FAD. ATP + FMN <=> Diphosphate + FAD (R00161, EC 2.7.7.2). Catalysed by riboflavin kinase / FMN adenylyltransferase: ribF.

Further reactions
Dimethylallyl diphosphate => Dimethylallyl phosphate. Dimethylallyl diphosphate + H2O <=> Dimethylallyl phosphate + Orthophosphate (R12896, EC 3.6.1.-). Catalysed by ADP-ribose diphosphatase: Abiwalacus_25440.
Prenol => Dimethylallyl phosphate. Prenol + ATP <=> Dimethylallyl phosphate + ADP (R12897, EC 2.7.1.-). Catalysed by hydroxyethylthiazole kinase: thiM (Abiwalacus_22030).

Compounds on the reference map, across all species
FAD; GTP; FMN; D-Ribulose 5-phosphate; Dimethylallyl diphosphate; Riboflavin; Ribitol; Reduced riboflavin; 5-Amino-6-(5'-phosphoribosylamino)uracil; 2,5-Diamino-6-(5-phospho-D-ribosylamino)pyrimidin-4(3H)-one; FADH2; Prenol; Lumichrome; Reduced FMN; Dimethylbenzimidazole; 6,7-Dimethyl-8-(D-ribityl)lumazine; 5-Amino-6-(5'-phospho-D-ribitylamino)uracil; 5-Amino-6-(1-D-ribitylamino)uracil; 7-Hydroxy-6-methyl-8-ribityllumazine; L-3,4-Dihydroxybutan-2-one 4-phosphate; 2-Amino-5-formylamino-6-(5-phospho-D-ribosylamino)pyrimidin-4(3H)-one; 2,5-Diamino-6-(5-phospho-D-ribitylamino)pyrimidin-4(3H)-one; Dimethylallyl phosphate; Prenylated FMNH2

Related pathways
Pentose phosphate pathway; Pentose and glucuronate interconversions; Purine metabolism; Porphyrin metabolism; Terpenoid backbone biosynthesis
